# Endometrial cancer - Ursus maritimus (polar bear)
KEGG pathway umr05213
Organism: Ursus maritimus (polar bear) (Eukaryotes > Animals > Mammals > Carnivora)
Derived from the reference map by orthology, which does not show that the pathway is active here.
Class: Human Diseases > Cancer: specific types

[Interactions and regulation (reference wiring, genes placed by orthology)]
103661921 [PTEN] has lost its interaction with Phosphatidylinositol-3,4,5-trisphosphate.
EGF activates EGFR.
EGFR activates PIK3CD group (PIK3CD, PIK3CA, PIK3CB, PIK3R1, PIK3R3, PIK3R2) and GRB2.
GRB2 activates SOS2/SOS1.
SOS2/SOS1 activates HRAS group (HRAS, KRAS, NRAS, 103669173 [HRAS]).
HRAS group activates BRAF/RAF1/ARAF.
BRAF/RAF1/ARAF activates MAP2K1/MAP2K2 by phosphorylation.
MAP2K1/MAP2K2 activates MAPK3/MAPK1 by phosphorylation.
MAPK3/MAPK1 activates ELK1 by phosphorylation.
PIK3CD group is linked to PDPK1 and ILK via Phosphatidylinositol-3,4,5-trisphosphate.
ILK activates AKT2/AKT3/AKT1 by phosphorylation.
AKT2/AKT3/AKT1 inhibits CASP9, BAD and FOXO3 by phosphorylation.
PDPK1 activates AKT2/AKT3/AKT1 by phosphorylation.
KRAS activates BRAF/RAF1/ARAF.
The complex of AXIN1/AXIN2 + GSK3B + APC/APC2 has lost its interaction with CTNNB1.
CTNNB1 activates TCF7 group (TCF7, TCF7L1, TCF7L2, LEF1).
TCF7 group induces expression of MYC and CCND1.
TP53 has lost its interaction with CDKN1A, GADD45A group (GADD45A, GADD45B, 103663314 [GADD45], 121100135 [GADD45]), BAX, BAK1, DDB2 and POLK.

[Genes]
PIK3CD (103666874): phosphatidylinositol 4,5-bisphosphate 3-kinase catalytic subunit delta isoform [K00922; EC 2.7.1.153]
PIK3CA (103676125): phosphatidylinositol 4,5-bisphosphate 3-kinase catalytic subunit alpha isoform [K00922; EC 2.7.1.153]
PIK3CB (103678592): phosphatidylinositol 4,5-bisphosphate 3-kinase catalytic subunit beta isoform isoform X1 [K00922; EC 2.7.1.153]
103661921: phosphatidylinositol 3,4,5-trisphosphate 3-phosphatase and dual-specificity protein phosphatase PTEN [K01110; EC 3.1.3.16, 3.1.3.48, 3.1.3.67]
APC (103675797): adenomatous polyposis coli protein isoform X1 [K02085]
APC2 (103681784): adenomatous polyposis coli protein 2 isoform X1 [K02085]
CTNNB1 (103680384): catenin beta-1 [K02105]
AXIN1 (103668450): axin-1 isoform X2 [K02157]
BAD (103679423): bcl2-associated agonist of cell death [K02158]
BAX (103657107): apoptosis regulator BAX isoform X1 [K02159]
TCF7 (103663815): transcription factor 7 isoform X1 [K02620]
PIK3R1 (103663617): phosphatidylinositol 3-kinase regulatory subunit alpha isoform X3 [K02649]
PIK3R3 (103670766): phosphatidylinositol 3-kinase regulatory subunit gamma [K02649]
PIK3R2 (103675162): phosphatidylinositol 3-kinase regulatory subunit beta [K02649]
103669173: LOW QUALITY PROTEIN: GTPase HRas-like [K02833]
HRAS (103671035): GTPase HRas isoform X3 [K02833]
GSK3B (103678785): glycogen synthase kinase-3 beta isoform X2 [K03083; EC 2.7.11.26]
SOS2 (103665409): son of sevenless homolog 2 isoform X1 [K03099]
SOS1 (103671891): son of sevenless homolog 1 isoform X1 [K03099]
POLK (103663562): DNA polymerase kappa [K03511; EC 2.7.7.7]
EGF (103661742): pro-epidermal growth factor isoform X2 [K04357]
EGFR (103674660): epidermal growth factor receptor [K04361; EC 2.7.10.1]
GRB2 (103665736): growth factor receptor-bound protein 2 [K04364]
BRAF (103669103): serine/threonine-protein kinase B-raf isoform X1 [K04365; EC 2.7.11.1]
RAF1 (103669540): RAF proto-oncogene serine/threonine-protein kinase isoform X1 [K04366; EC 2.7.11.1]
MAP2K1 (103679064): dual specificity mitogen-activated protein kinase kinase 1 [K04368; EC 2.7.12.2]
MAP2K2 (103681834): dual specificity mitogen-activated protein kinase kinase 2 [K04369; EC 2.7.12.2]
MAPK3 (103657827): mitogen-activated protein kinase 3 isoform X1 [K04371; EC 2.7.11.24]
MAPK1 (103669286): mitogen-activated protein kinase 1 [K04371; EC 2.7.11.24]
ELK1 (103666919): ETS domain-containing protein Elk-1 [K04375]
MYC (103661697): myc proto-oncogene protein isoform X1 [K04377]
AXIN2 (103665908): axin-2 isoform X1 [K04385]
CASP9 (103666628): caspase-9 isoform X2 [K04399; EC 3.4.22.62]
GADD45A (103663135): growth arrest and DNA damage-inducible protein GADD45 alpha isoform X1 [K04402]
103663314: growth arrest and DNA-damage-inducible protein [K04402]
GADD45B (103681651): growth arrest and DNA damage-inducible protein GADD45 beta [K04402]
121100135: growth arrest and DNA-damage-inducible protein [K04402]
TP53 (103660368): cellular tumor antigen p53 isoform X1 [K04451]
AKT2 (103661038): RAC-beta serine/threonine-protein kinase isoform X1 [K04456; EC 2.7.11.1]
AKT3 (103666688): RAC-gamma serine/threonine-protein kinase isoform X1 [K04456; EC 2.7.11.1]
AKT1 (103676878): RAC-alpha serine/threonine-protein kinase [K04456; EC 2.7.11.1]
TCF7L1 (103671448): transcription factor 7-like 1 isoform X1 [K04490]
TCF7L2 (103657263): transcription factor 7-like 2 isoform X1 [K04491]
LEF1 (103661728): lymphoid enhancer-binding factor 1 isoform X1 [K04492]
CCND1 (103671139): G1/S-specific cyclin-D1 [K04503]
ERBB2 (103661560): receptor tyrosine-protein kinase erbB-2 [K05083; EC 2.7.10.1]
CDH1 (103673623): cadherin-1 isoform X1 [K05689]
103673974: cadherin 1, type 1, E-cadherin [K05689]
CTNNA1 (103663779): catenin alpha-1 isoform X1 [K05691]
CTNNA3 (103667757): catenin alpha-3 [K05691]
CTNNA2 (103671441): catenin alpha-2 isoform X2 [K05691]
ILK (103681403): integrin-linked protein kinase [K06272; EC 2.7.11.1]
PDPK1 (103668498): 3-phosphoinositide-dependent protein kinase 1 isoform X1 [K06276; EC 2.7.11.1]
CDKN1A (103665536): cyclin-dependent kinase inhibitor 1 isoform X1 [K06625]
KRAS (103665244): GTPase KRas isoform X1 [K07827]
NRAS (103669422): GTPase NRas [K07828]
MLH1 (103680847): DNA mismatch repair protein MLH1 [K08734]
ARAF (103664348): serine/threonine-protein kinase A-Raf [K08845; EC 2.7.11.1]
FOXO3 (103675835): forkhead box protein O3 [K09408]
DDB2 (103672315): DNA damage-binding protein 2 isoform X1 [K10140]
BAK1 (103665481): bcl-2 homologous antagonist/killer [K14021]
